One subsystem of EMBL GEMs Streptomyces jeddahensis G25 2015, a genome-scale metabolic model of Streptomyces jeddahensis G25 2015: 3 reactions and 2 genes.
The model file names no subsystems; reactions are grouped by the subsystem or pathway that their identifiers have in BiGG, VMH, KEGG or MetaCyc, so a group may be only a fragment of its pathway.

1. Ribitol transport in via proton symporter
   H+ [extracellular space] + Ribitol [extracellular space] -> H+ [cytosol] + Ribitol [cytosol]

2. Ribitol dehydrogenase, EC 1.1.1.56
   NAD+ + Ribitol <-> H+ + NADH + D-Ribulose  (cytosol)
   Genes: WP_067276016.1

3. RBK Dr, EC 2.7.1.16, 2.7.1.47
   ATP + D-Ribulose -> ADP + H+ + D-Ribulose 5-phosphate  (cytosol)
   Genes: WP_067275684.1

Subsystem: Pentose and glucuronate interconversions